Peptidoglycan biosynthesis in Serpentinimonas raichei
Subsystem of KBase model GCF_000828895.1, a genome-scale metabolic model of Serpentinimonas raichei. It holds 7 reactions and 4 genes.
The model file names no subsystems; reactions are grouped by the subsystem or pathway that their identifiers have in BiGG, VMH, KEGG or MetaCyc, so a group may be only a fragment of its pathway.

1. Undecaprenyl-diphosphate phosphohydrolase, EC 3.6.1.27
   H2O + Bactoprenyl diphosphate → Phosphate + 2 H+ + Undecaprenylphosphate  (cytosol)
   Genes: SRAA_RS06375
   KEGG R05627

2. UDPMurAc(oyl-L-Ala-D-gamma-Glu-L-Lys-D-Ala-D-Ala):undecaprenyl-phosphate phospho-N-acetylmuramoyl-pentapeptide-transferase, EC 2.7.8.13
   Undecaprenylphosphate + UDPMurAc(oyl-L-Ala-D-gamma-Glu-L-Lys-D-Ala-D-Ala) ⇌ UMP + MurAc(oyl-L-Ala-D-gamma-Glu-L-Lys-D-Ala-D-Ala)-diphospho- undecaprenol  (cytosol)
   Genes: SRAA_RS10055
   KEGG R05629

3. UDP-N-acetylmuramoyl-L-alanyl-gamma-D-glutamyl-meso-2,6-diaminopimeloyl-D-alanyl-D-alanine:undecaprenyl-phosphate phospho-N-acetylmuramoyl-pentapeptide-transferase, EC 2.7.8.13
   Undecaprenylphosphate + UDP-N-acetylmuramoyl-L-alanyl-D-glutamyl-6-carboxy-L-lysyl-D-alanyl- D-alanine ⇌ UMP + Undecaprenyl-diphospho-N-acetylmuramoyl-L-alanyl-D-glutamyl-meso-2-6-diaminopimeloyl-D-alanyl-D-alanine  (cytosol)
   Genes: SRAA_RS10055
   KEGG R05630

4. UDP-N-acetyl-D-glucosamine:undecaprenyl-diphospho-N-acetylmuramoyl-L-alanyl-gamma-D-glutamyl-meso-2,6-diaminopimeloyl-D-alanyl-D-alanine 4-beta-N-acetylglucosaminlytransferase, EC 2.4.1.227
   UDP-N-acetylglucosamine + Undecaprenyl-diphospho-N-acetylmuramoyl-L-alanyl-D-glutamyl-meso-2-6-diaminopimeloyl-D-alanyl-D-alanine ⇌ UDP + Undecaprenyl-diphospho-N-acetylmuramoyl--N-acetylglucosamine-L-ala-D-glu-meso-2-6-diaminopimeloyl-D-ala-D-ala  (cytosol)
   Genes: SRAA_RS10040
   KEGG R05032

5. Undecaprenyl-diphospho-N-acetylmuramoyl-(N-acetylglucosamine)-, EC 6.3.1.2
   ATP + NH3 + Undecaprenyl-diphospho-N-acetylmuramoyl--N-acetylglucosamine-L-ala-D-glu-meso-2-6-diaminopimeloyl-D-ala-D-ala → ADP + Phosphate + H+ + Undecaprenyl-diphospho-N-acetylmuramoyl-(N-acetylglucosamine)-L-alanyl-D-glutaminyl-meso-2,6-diaminopimeloyl-D-alanyl-D-alanine  (cytosol)
   Genes: SRAA_RS09595

6. UDP-N-acetyl-D-glucosamine:N-acetyl-alpha-D-muramyl(oyl-L-Ala-gamma-D-Glu-L-Lys-D-Ala-D-Ala)-diphosphoundecaprenol 4-beta-N-acetylglucosaminlytransferase, EC 2.4.1.227
   UDP-N-acetylglucosamine + MurAc(oyl-L-Ala-D-gamma-Glu-L-Lys-D-Ala-D-Ala)-diphospho- undecaprenol ⇌ UDP + Undecaprenyl-diphospho-N-acetylmuramoyl-(N-acetylglucosamine)-L-alanyl-gamma-D-glutamyl-L-lysyl-D-alanyl-D-alanine  (cytosol)
   Genes: SRAA_RS10040
   KEGG R05662

7. Undecaprenyl-diphospho-N-acetylmuramoyl-(N-acetylglucosamine)-L-alanyl-gamma-D-glutamyl-L-lysyl-D-alanyl-D-alanine:ammonia ligase (ADP-forming), EC 6.3.5.-
   ATP + NH3 + Undecaprenyl-diphospho-N-acetylmuramoyl-(N-acetylglucosamine)-L-alanyl-gamma-D-glutamyl-L-lysyl-D-alanyl-D-alanine → ADP + Phosphate + H+ + Undecaprenyl-diphospho-N-acetylmuramoyl-(N-acetylglucosamine)-L-alanyl-D-isoglutaminyl-L-lysyl-D-alanyl-D-alanine  (cytosol)
   Genes: SRAA_RS09595
   KEGG R05030

Genes: SRAA_RS10040, SRAA_RS10055, SRAA_RS09595, SRAA_RS06375